Protein translocation > nucleus > nucleocytoplasmic transport > nuclear pore complex (NPC) > central subcomplex > nucleoporin (NUP62)
Daucus carota, MapMan bin assignment (PLAZA 5.0)

Identifier: 23.5.1.1.6.2
Parent bin: Protein translocation > nucleus > nucleocytoplasmic transport > nuclear pore complex (NPC) > central subcomplex

Genes assigned to this bin (1):
- DCAR_031886
